Glutathione metabolism in unclassified Bacteroidales (metagenomic species pangenome msp_2011)
Subsystem of Gut microbiome atlas model msp_2011, a genome-scale metabolic model of unclassified Bacteroidales (metagenomic species pangenome msp_2011). It holds 5 reactions.
The model file names no subsystems; reactions are grouped by the subsystem or pathway that their identifiers have in BiGG, VMH, KEGG or MetaCyc, so a group may be only a fragment of its pathway.

reaction | equation | compartment | EC | gene rule | PMID
rxn00198: Isocitrate:NADP+ oxidoreductase (decarboxylating) | NADP + Isocitrate -> NADPH + CO2 + 2-Oxoglutarate | cytosol | 1.1.1.42 | - | -
rxn00350: glutathione hydralase (periplasmic) | H2O + GSH <-> L-Glutamate + Cys-Gly | cytosol | 2.3.2.2, 3.4.11.4 | - | -
rxn00650: membrane alanyl aminopeptidase | H2O + Cys-Gly <-> Glycine + L-Cysteine | cytosol | 3.4.11.2, 3.4.11.1, 3.4.11.23, 3.4.13.3 | - | -
rxn12053: 2'-deoxyribonucleoside-diphosphate:tryparedoxin-disulfide | H2O + 2'-Deoxyribonucleoside diphosphate + Tryparedoxin disulfide -> 2 H+ + Ribonucleoside diphosphate + Tryparedoxin | cytosol | 1.17.4.1 | - | -
rxn12054: 2'-deoxyribonucleoside-diphosphate:trypanothione-disulfide | TSH + Ribonucleoside diphosphate -> H2O + TSST + 2'-Deoxyribonucleoside diphosphate | cytosol | 1.17.4.1 | - | -